Pathway: Pyrimidine metabolism - Sodalis endosymbiont of Henestaris halophilus
KEGG pathway seny00240
Organism: Sodalis endosymbiont of Henestaris halophilus (Prokaryotes > Bacteria > Enterobacteria > Sodalis)
Derived from the reference map by orthology, which does not show that the pathway is active here.
Only part of this genome's gene assignments is listed here.
Class: Metabolism > Nucleotide metabolism

## Pyrimidine deoxyribonucleotide biosynthesis, UDP => dTTP (module M00938, complete in this genome)
(1) UDP => dUDP. dUDP + Thioredoxin disulfide + H2O <=> Thioredoxin + UDP (R02018, EC 1.17.4.1). Catalysed by ribonucleoside-diphosphate reductase alpha chain: nrdA (HBA_0596); ribonucleoside-diphosphate reductase beta chain: nrdB (HBA_0597).
(2) dUDP <=> dUTP. ATP + dUDP <=> ADP + dUTP (R02331, EC 2.7.4.6). Catalysed by nucleoside-diphosphate kinase: ndk (HBA_0701).
(3) dUTP => dUMP. dUTP + H2O <=> dUMP + Diphosphate (R02100, EC 3.6.1.23). Catalysed by dUTP diphosphatase: dut (HBA_0261).
(4) dUMP => dTMP. dUMP + 5,10-Methylenetetrahydrofolate <=> Dihydrofolate + dTMP (R02101, EC 2.1.1.45). Catalysed by thymidylate synthase: thyA (HBA_0014).
(5) dTMP => dTDP. ATP + dTMP <=> ADP + dTDP (R02094, EC 2.7.4.9). Catalysed by dTMP kinase: tmk (HBA_0410).
(6) dTDP <=> dTTP. ATP + dTDP <=> ADP + dTTP (R02093, EC 2.7.4.6). Catalysed by nucleoside-diphosphate kinase: ndk.

## Pyrimidine ribonucleotide biosynthesis, UMP => UDP/UTP,CDP/CTP (module M00052, complete in this genome)
(1) UMP <=> UDP. ATP + UMP <=> ADP + UDP (R00158, EC 2.7.4.22). Catalysed by uridylate kinase: pyrH (HBA_0030).
(2) UDP <=> UTP. ATP + UDP <=> ADP + UTP (R00156, EC 2.7.4.6). Catalysed by nucleoside-diphosphate kinase: ndk.
(3) UTP => CTP. ATP + UTP + Ammonia <=> ADP + Orthophosphate + CTP (R00571, EC 6.3.4.2). Catalysed by CTP synthase: pyrG (HBA_0672). Alternatively: ATP + UTP + L-Glutamine + H2O <=> ADP + Orthophosphate + CTP + L-Glutamate (R00573, EC 6.3.4.2). Catalysed by CTP synthase: pyrG.
(4) CTP <=> CDP. ATP + CDP <=> ADP + CTP (R00570, EC 2.7.4.6). Catalysed by nucleoside-diphosphate kinase: ndk.

## Deoxyribonucleotide biosynthesis, ADP/GDP/CDP/UDP => dATP/dGTP/dCTP/dUTP (module M00053, complete in this genome)
(1) ADP => dADP. dADP + Thioredoxin disulfide + H2O <=> Thioredoxin + ADP (R02017, EC 1.17.4.1). Catalysed by ribonucleoside-diphosphate reductase alpha chain: nrdA; ribonucleoside-diphosphate reductase beta chain: nrdB.
(2) dADP => dATP. ATP + dADP <=> ADP + dATP (R01137, EC 2.7.4.6). Catalysed by nucleoside-diphosphate kinase: ndk.
(3) New starting compound: GDP => dGDP. dGDP + Thioredoxin disulfide + H2O <=> GDP + Thioredoxin (R02019, EC 1.17.4.1). Catalysed by ribonucleoside-diphosphate reductase alpha chain: nrdA; ribonucleoside-diphosphate reductase beta chain: nrdB.
(4) dGDP => dGTP. ATP + dGDP <=> ADP + dGTP (R01857, EC 2.7.4.6). Catalysed by nucleoside-diphosphate kinase: ndk.
(5) New starting compound: CDP => dCDP. dCDP + Thioredoxin disulfide + H2O <=> Thioredoxin + CDP (R02024, EC 1.17.4.1). Catalysed by ribonucleoside-diphosphate reductase alpha chain: nrdA; ribonucleoside-diphosphate reductase beta chain: nrdB.
(6) dCDP <=> dCTP. ATP + dCDP <=> ADP + dCTP (R02326, EC 2.7.4.6). Catalysed by nucleoside-diphosphate kinase: ndk.
(7) New starting compound: UDP => dUDP. Reaction R02018 (nrdA, nrdB), as in step 1 of module M00938.
(8) dUDP <=> dUTP. Reaction R02331 (ndk), as in step 2 of module M00938.

## Further reactions
Uracil => UMP. UMP + Diphosphate <=> Uracil + 5-Phospho-alpha-D-ribose 1-diphosphate (R00966, EC 2.4.2.9). Catalysed by uracil phosphoribosyltransferase: upp (HBA_0863).
UMP => Uridine. UMP + H2O <=> Uridine + Orthophosphate (R00963, EC 3.1.3.5). Catalysed by 5'/3'-nucleotidase: surE (HBA_0666).
Uridine <=> Uracil. Uridine + Orthophosphate <=> Uracil + alpha-D-Ribose 1-phosphate (R01876, EC 2.4.2.3). Catalysed by uridine phosphorylase: udp (HBA_0843).
dUMP => dUDP. ATP + dUMP <=> ADP + dUDP (R02098, EC 2.7.4.9). Catalysed by dTMP kinase: tmk.
dUMP => Deoxyuridine. dUMP + H2O <=> Deoxyuridine + Orthophosphate (R02102, EC 3.1.3.5). Catalysed by 5'/3'-nucleotidase: surE.
Deoxyuridine <=> Uracil. Deoxyuridine + Orthophosphate <=> Uracil + 2-Deoxy-D-ribose 1-phosphate (R02484, EC 2.4.2.3). Catalysed by uridine phosphorylase: udp.
dTMP => Thymidine. dTMP + H2O <=> Thymidine + Orthophosphate (R01569, EC 3.1.3.5). Catalysed by 5'/3'-nucleotidase: surE.
CMP => Cytidine. CMP + H2O <=> Cytidine + Orthophosphate (R00511, EC 3.1.3.5). Catalysed by 5'/3'-nucleotidase: surE.
CMP <=> CDP. ATP + CMP <=> ADP + CDP (R00512, EC 2.7.4.25). Catalysed by CMP/dCMP kinase: cmk (HBA_0921).
dCMP => Deoxycytidine. dCMP + H2O <=> Deoxycytidine + Orthophosphate (R01664, EC 3.1.3.5). Catalysed by 5'/3'-nucleotidase: surE.
dCMP <=> dCDP. ATP + dCMP <=> ADP + dCDP (R01665, EC 2.7.4.25). Catalysed by CMP/dCMP kinase: cmk.
2'-Deoxy-5-hydroxymethylcytidine-5'-diphosphate => 2'-Deoxy-5-hydroxymethylcytidine-5'-triphosphate. 2'-Deoxy-5-hydroxymethylcytidine-5'-diphosphate + ATP <=> 2'-Deoxy-5-hydroxymethylcytidine-5'-triphosphate + ADP (R00139, EC 2.7.4.6). Catalysed by nucleoside-diphosphate kinase: ndk.
dCTP => dUTP. dCTP + H2O <=> dUTP + Ammonia (R02325, EC 3.5.4.13). Catalysed by dCTP deaminase: dcd (HBA_0746).
3'-UMP => Uridine. 3'-UMP + H2O <=> Uridine + Orthophosphate (R01877, EC 3.1.3.6). Catalysed by 5'/3'-nucleotidase: surE.
3'-CMP => Cytidine. 3'-CMP + H2O <=> Cytidine + Orthophosphate (R02370, EC 3.1.3.6). Catalysed by 5'/3'-nucleotidase: surE.

## Modules complete in this genome
Pyrimidine ribonucleotide biosynthesis, UMP => UDP/UTP,CDP/CTP (M00052)
Deoxyribonucleotide biosynthesis, ADP/GDP/CDP/UDP => dATP/dGTP/dCTP/dUTP (M00053)
Pyrimidine deoxyribonucleotide biosynthesis, UDP => dTTP (M00938)
